# Cellular respiration > oxidative phosphorylation > NADH dehydrogenase complex > module N (electron input) > component NQO2

Organism: Beta vulgaris
Source: MapMan bin assignment (PLAZA 5.0)

Genes assigned to this bin (1):
- EL10Ac5g10471

Identifier: 2.4.1.1.2
Parent bin: Cellular respiration > oxidative phosphorylation > NADH dehydrogenase complex > module N (electron input)
